Protein glycosylation in Junco hyemalis

Class: Protein modification. Proteins placed by automatic annotation (unreviewed entries).

Member: alpha-1,3-mannosyl-glycoprotein 2-beta-N-acetylglucosaminyltransferase (EC 2.4.1.101). Genes: ENSJHYG00000015212.1 (A0A8C5JJ44)
  N(4)-(alpha-D-Man-(1->3)-[alpha-D-Man-(1->3)-[alpha-D-Man-(1->6)]-alpha-D-Man-(1->6)]-beta-D-Man-(1->4)-beta-D-GlcNAc-(1->4)-beta-D-GlcNAc)-L-asparaginyl-[protein] (N-glucan mannose isomer 5A1,2) + UDP-N-acetyl-alpha-D-glucosamine = N(4)-{beta-D-GlcNAc-(1->2)-alpha-D-Man-(1->3)-[alpha-D-Man-(1->3)-[alpha-D-Man-(1->6)]-alpha-D-Man-(1->6)]-beta-D-Man-(1->4)-beta-D-GlcNAc-(1->4)-beta-D-GlcNAc}-L-asparaginyl-[protein] + UDP + H(+) [RHEA:11456]
Member: D-ribitol-5-phosphate cytidylyltransferase (EC 2.7.7.40). Genes: ENSJHYG00000003508.1 (A0A8C5NJP6)
  D-ribitol 5-phosphate + CTP + H(+) = CDP-L-ribitol + diphosphate [RHEA:12456]
  D-ribose 5-phosphate + CTP + H(+) = CDP-D-ribose + diphosphate [RHEA:53872]
  D-ribulose 5-phosphate + CTP + H(+) = CDP-D-ribulose + diphosphate [RHEA:53612]
Member: alpha-1,6-mannosyl-glycoprotein 2-beta-N-acetylglucosaminyltransferase (EC 2.4.1.143). Genes: ENSJHYG00000009957.1 (A0A8C5J4Q8)
  an N(4)-{beta-D-GlcNAc-(1->2)-alpha-D-Man-(1->3)-[alpha-D-Man-(1->6)]-beta-D-Man-(1->4)-beta-D-GlcNAc-(1->4)-beta-D-GlcNAc}-L-asparaginyl-[protein] + UDP-N-acetyl-alpha-D-glucosamine = N(4)-{beta-D-GlcNAc-(1->2)-alpha-D-Man-(1->3)-[beta-D-GlcNAc-(1->2)-alpha-D-Man-(1->6)]-beta-D-Man-(1->4)-beta-D-GlcNAc-(1->4)-beta-D-GlcNAc}-L-asparaginyl-[protein] + UDP + H(+) [RHEA:12941]
Member: glycoprotein 6-alpha-L-fucosyltransferase (EC 2.4.1.68). Genes: ENSJHYG00000010710.1 (A0A8C5J8N8)
  N(4)-{beta-D-GlcNAc-(1->2)-alpha-D-Man-(1->3)-[beta-D-GlcNAc-(1->2)-alpha-D-Man-(1->6)]-beta-D-Man-(1->4)-beta-D-GlcNAc-(1->4)-beta-D-GlcNAc}-L-asparaginyl-[protein] + GDP-beta-L-fucose = an N(4)-{beta-D-GlcNAc-(1->2)-alpha-D-Man-(1->3)-[beta-D-GlcNAc-(1->2)-alpha-D-Man-(1->6)]-beta-D-Man-(1->4)-beta-D-GlcNAc-(1->4)-[alpha-L-Fuc-(1->6)]-beta-D-GlcNAc}-L-asparaginyl-[protein] + GDP + H(+) [RHEA:12985]
Member: UDP-N-acetylglucosamine--dolichyl-phosphate N-acetylglucosaminephosphotransferase (EC 2.7.8.15). Genes: ENSJHYG00000008754.1 (A0A8C5IYF5)
  a di-trans,poly-cis-dolichyl phosphate + UDP-N-acetyl-alpha-D-glucosamine = an N-acetyl-alpha-D-glucosaminyl-diphospho-di-trans,poly-cis-dolichol + UMP [RHEA:13289]
Member: dolichyldiphosphatase (EC 3.6.1.43). Genes: ENSJHYG00000007370.1 (A0A8C5IU33)
  a di-trans,poly-cis-dolichyl diphosphate + H2O = a di-trans,poly-cis-dolichyl phosphate + phosphate + H(+) [RHEA:14385]
Member: xylosylprotein 4-beta-galactosyltransferase (EC 2.4.1.133). Genes: ENSJHYG00000005511.1 (A0A8C5NKV4)
  3-O-(beta-D-xylosyl)-L-seryl-[protein] + UDP-alpha-D-galactose = 3-O-(beta-D-galactosyl-(1->4)-beta-D-xylosyl)-L-seryl-[protein] + UDP + H(+) [RHEA:15297]
Member: N-acetylgalactosaminide beta-1,3-galactosyltransferase (EC 2.4.1.122). Genes: ENSJHYG00000003479.1 (A0A8C5IGX5), ENSJHYG00000000942.1 (A0A8C5NIC2)
  an N-acetyl-alpha-D-galactosaminyl derivative + UDP-alpha-D-galactose = a beta-D-galactosyl-(1->3)-N-acetyl-alpha-D-galactosaminyl derivative + UDP + H(+) [RHEA:15621]
Member: alpha-1,6-mannosyl-glycoprotein 6-beta-N-acetylglucosaminyltransferase (EC 2.4.1.155). Genes: ENSJHYG00000011619.1 (A0A8C5J6U8), ENSJHYG00000017929.1 (A0A8C5JQS1)
  N(4)-{beta-D-GlcNAc-(1->2)-[beta-D-GlcNAc-(1->4)]-alpha-D-Man-(1->3)-[beta-D-GlcNAc-(1->2)-alpha-D-Man-(1->6)]-beta-D-Man-(1->4)-beta-D-GlcNAc-(1->4)-beta-D-GlcNAc}-L-asparaginyl-[protein] + UDP-N-acetyl-alpha-D-glucosamine = N(4)-{beta-D-GlcNAc-(1->2)-[beta-D-GlcNAc-(1->4)]-alpha-D-Man-(1->3)-[beta-D-GlcNAc-(1->2)-[beta-D-GlcNAc-(1->6)]-alpha-D-Man-(1->6)]-beta-D-Man-(1->4)-beta-D-GlcNAc-(1->4)-beta-D-GlcNAc}-L-asparaginyl-[protein] + UDP + H(+) [RHEA:16921]
Member: dolichyl-phosphate-mannose--protein mannosyltransferase (EC 2.4.1.109). Genes: ENSJHYG00000001367.1 (A0A8C5IGM1), ENSJHYG00000011909.1 (A0A8C5JC84)
  a di-trans,poly-cis-dolichyl beta-D-mannosyl phosphate + L-seryl-[protein] = 3-O-(alpha-D-mannosyl)-L-seryl-[protein] + a di-trans,poly-cis-dolichyl phosphate + H(+) [RHEA:17377]
  a di-trans,poly-cis-dolichyl beta-D-mannosyl phosphate + L-threonyl-[protein] = 3-O-(alpha-D-mannosyl)-L-threonyl-[protein] + a di-trans,poly-cis-dolichyl phosphate + H(+) [RHEA:53396]
Member: N-acetyllactosamine synthase (EC 2.4.1.90). Genes: ENSJHYG00000018224.1 (A0A8C5JVD8), ENSJHYG00000005317.1 (A0A8C5NL31)
  N-acetyl-D-glucosamine + UDP-alpha-D-galactose = beta-D-galactosyl-(1->4)-N-acetyl-D-glucosamine + UDP + H(+) [RHEA:17745]
Member: dolichyl-phosphate beta-D-mannosyltransferase (EC 2.4.1.83). Genes: ENSJHYG00000007942.1 (A0A8C5IYD7)
  a di-trans,poly-cis-dolichyl phosphate + GDP-alpha-D-mannose = a di-trans,poly-cis-dolichyl beta-D-mannosyl phosphate + GDP [RHEA:21184]
Member: dolichyl-diphosphooligosaccharide--protein glycotransferase (EC 2.4.99.18). Genes: ENSJHYG00000008866.1 (A0A8C5J1Q1), ENSJHYG00000014031.1 (A0A8C5JHC8)
  a di-trans,poly-cis-dolichyl diphosphooligosaccharide + L-asparaginyl-[protein] = N(4)-(oligosaccharide-(1->4)-N-acetyl-beta-D-glucosaminyl-(1->4)-N-acetyl-beta-D-glucosaminyl)-L-asparaginyl-[protein] + a di-trans,poly-cis-dolichyl diphosphate + H(+) [RHEA:22980]
Member: galactosylgalactosylxylosylprotein 3-beta-glucuronosyltransferase (EC 2.4.1.135). Genes: ENSJHYG00000017855.1 (A0A8C5JR40), ENSJHYG00000012412.1 (A0A8C5NQ25), ENSJHYG00000018222.1 (A0A8C5NTN4)
  3-O-(beta-D-galactosyl-(1->3)-beta-D-galactosyl-(1->4)-beta-D-xylosyl)-L-seryl-[protein] + UDP-alpha-D-glucuronate = 3-O-(beta-D-GlcA-(1->3)-beta-D-Gal-(1->3)-beta-D-Gal-(1->4)-beta-D-Xyl)-L-seryl-[protein] + UDP + H(+) [RHEA:24168]
Member: GDP-Man:Man1GlcNAc2-PP-dolichol alpha-1,3-mannosyltransferase (EC 2.4.1.132); GDP-Man:Man2GlcNAc2-PP-dolichol alpha-1,6-mannosyltransferase (EC 2.4.1.257). Genes: ENSJHYG00000014443.1 (A0A8C5JJT1)
  a beta-D-Man-(1->4)-beta-D-GlcNAc-(1->4)-alpha-D-GlcNAc-diphospho-di-trans,poly-cis-dolichol + GDP-alpha-D-mannose = an alpha-D-Man-(1->3)-beta-D-Man-(1->4)-beta-D-GlcNAc-(1->4)-alpha-D-GlcNAc-diphospho-di-trans,poly-cis-dolichol + GDP + H(+) [RHEA:29515]
  an alpha-D-Man-(1->3)-beta-D-Man-(1->4)-beta-D-GlcNAc-(1->4)-alpha-D-GlcNAc-diphospho-di-trans,poly-cis-dolichol + GDP-alpha-D-mannose = an alpha-D-Man-(1->3)-[alpha-D-Man-(1->6)]-beta-D-Man-(1->4)-beta-D-GlcNAc-(1->4)-alpha-D-GlcNAc-diphospho-di-trans,poly-cis-dolichol + GDP + H(+) [RHEA:29519]
  a beta-D-Man-(1->4)-beta-D-GlcNAc-(1->4)-alpha-D-GlcNAc-diphospho-di-trans,poly-cis-dolichol + GDP-alpha-D-mannose = an alpha-D-Man-(1->6)-beta-D-Man-(1->4)-beta-D-GlcNAc-(1->4)-alpha-D-GlcNAc-diphospho-di-trans,poly-cis-dolichol + GDP + H(+) [RHEA:79023]
  an alpha-D-Man-(1->6)-beta-D-Man-(1->4)-beta-D-GlcNAc-(1->4)-alpha-D-GlcNAc-diphospho-di-trans,poly-cis-dolichol + GDP-alpha-D-mannose = an alpha-D-Man-(1->3)-[alpha-D-Man-(1->6)]-beta-D-Man-(1->4)-beta-D-GlcNAc-(1->4)-alpha-D-GlcNAc-diphospho-di-trans,poly-cis-dolichol + GDP + H(+) [RHEA:79027]
Member: GDP-Man:Man3GlcNAc2-PP-dolichol alpha-1,2-mannosyltransferase (EC 2.4.1.131). Genes: ENSJHYG00000016072.1 (A0A8C5JLN7)
  an alpha-D-Man-(1->3)-[alpha-D-Man-(1->6)]-beta-D-Man-(1->4)-beta-D-GlcNAc-(1->4)-alpha-D-GlcNAc-diphospho-di-trans,poly-cis-dolichol + 2 GDP-alpha-D-mannose = an alpha-D-Man-(1->2)-alpha-D-Man-(1->2)-alpha-D-Man-(1->3)-[alpha-D-Man-(1->6)]-beta-D-Man-(1->4)-beta-D-GlcNAc-(1->4)-alpha-D-GlcNAc-diphospho-di-trans,poly-cis-dolichol + 2 GDP + 2 H(+) [RHEA:29523]
Member: dolichyl-P-Man:Man5GlcNAc2-PP-dolichol alpha-1,3-mannosyltransferase (EC 2.4.1.258). Genes: ENSJHYG00000011061.1 (A0A8C5J9T9)
  an alpha-D-Man-(1->2)-alpha-D-Man-(1->2)-alpha-D-Man-(1->3)-[alpha-D-Man-(1->6)]-beta-D-Man-(1->4)-beta-D-GlcNAc-(1->4)-alpha-D-GlcNAc-diphospho-di-trans,poly-cis-dolichol + a di-trans,poly-cis-dolichyl beta-D-mannosyl phosphate = an alpha-D-Man-(1->2)-alpha-D-Man-(1->2)-alpha-D-Man-(1->3)-[alpha-D-Man-(1->3)-alpha-D-Man-(1->6)]-beta-D-Man-(1->4)-beta-D-GlcNAc-(1->4)-alpha-D-GlcNAc-diphospho-di-trans,poly-cis-dolichol + a di-trans,poly-cis-dolichyl phosphate + H(+) [RHEA:29527]
Member: dolichyl-P-Man:Man7GlcNAc2-PP-dolichol alpha-1,6-mannosyltransferase (EC 2.4.1.260). Genes: ENSJHYG00000014038.1 (A0A8C5NR24)
  an alpha-D-Man-(1->2)-alpha-D-Man-(1->2)-alpha-D-Man-(1->3)-[alpha-D-Man-(1->2)-alpha-D-Man-(1->3)-alpha-D-Man-(1->6)]-beta-D-Man-(1->4)-beta-D-GlcNAc-(1->4)-alpha-D-GlcNAc-diphospho-di-trans,poly-cis-dolichol + a di-trans,poly-cis-dolichyl beta-D-mannosyl phosphate = an alpha-D-Man-(1->2)-alpha-D-Man-(1->2)-alpha-D-Man-(1->3)-[alpha-D-Man-(1->2)-alpha-D-Man-(1->3)-[alpha-D-Man-(1->6)]-alpha-D-Man-(1->6)]-beta-D-Man-(1->4)-beta-D-GlcNAc-(1->4)-alpha-D-GlcNAc-diphospho-di-trans,poly-cis-dolichol + a di-trans,poly-cis-dolichyl phosphate + H(+) [RHEA:29535]
Member: dolichyl-P-Glc:Man9GlcNAc2-PP-dolichol alpha-1,3-glucosyltransferase (EC 2.4.1.267). Genes: ENSJHYG00000003249.1 (A0A8C5NJV0)
  an alpha-D-Man-(1->2)-alpha-D-Man-(1->2)-alpha-D-Man-(1->3)-[alpha-D-Man-(1->2)-alpha-D-Man-(1->3)-[alpha-D-Man-(1->2)-alpha-D-Man-(1->6)]-alpha-D-Man-(1->6)]-beta-D-Man-(1->4)-beta-D-GlcNAc-(1->4)-alpha-D-GlcNAc-diphospho-di-trans,poly-cis-dolichol + a di-trans,poly-cis-dolichyl beta-D-glucosyl phosphate = an alpha-D-Glc-(1->3)-alpha-D-Man-(1->2)-alpha-D-Man-(1->2)-alpha-D-Man-(1->3)-[alpha-D-Man-(1->2)-alpha-D-Man-(1->3)-[alpha-D-Man-(1->2)-alpha-D-Man-(1->6)]-alpha-D-Man-(1->6)]-beta-D-Man-(1->4)-beta-D-GlcNAc-(1->4)-alpha-D-GlcNAc-diphospho-di-trans,poly-cis-dolichol + a di-trans,poly-cis-dolichyl phosphate + H(+) [RHEA:30635]
Member: glucosylceramide beta-1,4-galactosyltransferase (EC 2.4.1.274). Genes: ENSJHYG00000005646.1 (A0A8C5IPM2), ENSJHYG00000007469.1 (A0A8C5IXB5)
  a beta-D-glucosyl-(1<->1')-N-acylsphing-4-enine + UDP-alpha-D-galactose = a beta-D-Gal-(1->4)-beta-D-Glc-(1<->1)-Cer(d18:1(4E)) + UDP + H(+) [RHEA:31495]
Member: protein O-mannose beta-1,4-N-acetylglucosaminyltransferase (EC 2.4.1.312). Genes: ENSJHYG00000009376.1 (A0A8C5J399)
  3-O-(alpha-D-mannosyl)-L-threonyl-[protein] + UDP-N-acetyl-alpha-D-glucosamine = 3-O-(N-acetyl-beta-D-glucosaminyl-(1->4)-alpha-D-mannosyl)-L-threonyl-[protein] + UDP + H(+) [RHEA:37663]
Member: polypeptide N-acetylgalactosaminyltransferase (EC 2.4.1.41). Genes: ENSJHYG00000001685.1 (A0A8C5IFC4), ENSJHYG00000003370.1 (A0A8C5IGW0), ENSJHYG00000004613.1 (A0A8C5IKK2), ENSJHYG00000006618.1 (A0A8C5IRZ4), ENSJHYG00000007403.1 (A0A8C5IX54), ENSJHYG00000010374.1 (A0A8C5J7Y6), ENSJHYG00000012393.1 (A0A8C5J9D1), ENSJHYG00000010280.1 (A0A8C5NNQ6)
  L-threonyl-[protein] + UDP-N-acetyl-alpha-D-galactosamine = a 3-O-[N-acetyl-alpha-D-galactosaminyl]-L-threonyl-[protein] + UDP + H(+) [RHEA:52424]
  L-seryl-[protein] + UDP-N-acetyl-alpha-D-galactosamine = a 3-O-[N-acetyl-alpha-D-galactosaminyl]-L-seryl-[protein] + UDP + H(+) [RHEA:23956]
Member: ditrans,polycis-polyprenyl diphosphate synthase [(2E,6E)-farnesyl diphosphate specific] (EC 2.5.1.87). Genes: ENSJHYG00000016960.1 (A0A8C5JNC2)
  n isopentenyl diphosphate + (2E,6E)-farnesyl diphosphate = a di-trans,poly-cis-polyprenyl diphosphate + n diphosphate [RHEA:53008]
Member: dolichyl-phosphate-mannose--protein mannosyltransferase (EC 2.4.1.109). Genes: ENSJHYG00000001367.1 (A0A8C5IFG3)
  a di-trans,poly-cis-dolichyl beta-D-mannosyl phosphate + L-threonyl-[protein] = 3-O-(alpha-D-mannosyl)-L-threonyl-[protein] + a di-trans,poly-cis-dolichyl phosphate + H(+) [RHEA:53396]
  a di-trans,poly-cis-dolichyl beta-D-mannosyl phosphate + L-seryl-[protein] = 3-O-(alpha-D-mannosyl)-L-seryl-[protein] + a di-trans,poly-cis-dolichyl phosphate + H(+) [RHEA:17377]
Member: D-ribitol-5-phosphate cytidylyltransferase (EC 2.7.7.40). Genes: ENSJHYG00000003508.1 (A0A8C5IIH3)
  D-ribulose 5-phosphate + CTP + H(+) = CDP-D-ribulose + diphosphate [RHEA:53612]
  D-ribose 5-phosphate + CTP + H(+) = CDP-D-ribose + diphosphate [RHEA:53872]
  D-ribitol 5-phosphate + CTP + H(+) = CDP-L-ribitol + diphosphate [RHEA:12456]
Member. Genes: ENSJHYG00000008160.1 (A0A8C5IZJ1)
  3-O-(alpha-D-mannosyl)-L-threonyl-[protein] + UDP-N-acetyl-alpha-D-glucosamine = 3-O-(N-acetyl-beta-D-glucosaminyl-(1->2)-alpha-D-mannosyl)-L-threonyl-[protein] + UDP + H(+) [RHEA:54128]
Member. Genes: ENSJHYG00000016693.1 (A0A8C5NSQ2)
  an N-acetyl-alpha-neuraminyl-(2->3)-beta-D-galactosyl-(1->4)-N-acetyl-beta-D-glucosaminyl derivative + GDP-beta-L-fucose = an alpha-Neu5Ac-(2->3)-beta-D-Gal-(1->4)-[alpha-L-Fuc-(1->3)]-beta-D-GlcNAc derivative + GDP + H(+) [RHEA:56076]
Member: 4-galactosyl-N-acetylglucosaminide 3-alpha-L-fucosyltransferase (EC 2.4.1.152). Genes: ENSJHYG00000001409.1 (A0A8C5NIT7)
  an N-acetyl-alpha-neuraminyl-(2->3)-beta-D-galactosyl-(1->4)-N-acetyl-beta-D-glucosaminyl derivative + GDP-beta-L-fucose = an alpha-Neu5Ac-(2->3)-beta-D-Gal-(1->4)-[alpha-L-Fuc-(1->3)]-beta-D-GlcNAc derivative + GDP + H(+) [RHEA:56076]
  a beta-D-galactosyl-(1->4)-N-acetyl-beta-D-glucosaminyl derivative + GDP-beta-L-fucose = a beta-D-galactosyl-(1->4)-[alpha-L-fucosyl-(1->3)]-N-acetyl-beta-D-glucosaminyl derivative + GDP + H(+) [RHEA:14257]
  an alpha-Neu5Ac-(2->3)-beta-D-Gal-(1->4)-beta-D-GlcNAc-(1->3)-beta-D-Gal-(1->4)-beta-D-GlcNAc derivative + GDP-beta-L-fucose = an alpha-Neu5Ac-(2->3)-beta-D-Gal-(1->4)-beta-D-GlcNAc-(1->3)-beta-D-Gal-(1->4)-[alpha-L-Fuc-(1->3)]-beta-D-GlcNAc derivative + GDP + H(+) [RHEA:68044]
  a neolactoside nLc4Cer + GDP-beta-L-fucose = a neolactoside III(3)-alpha-Fuc-nLc4Cer + GDP + H(+) [RHEA:48376]
  an alpha-L-Fuc-(1->2)-beta-D-Gal-(1->4)-beta-D-GlcNAc derivative + GDP-beta-L-fucose = an alpha-L-Fuc-(1->2)-beta-D-Gal-(1->4)-[alpha-L-Fuc-(1->3)]-beta-D-GlcNAc derivative + GDP + H(+) [RHEA:77191]
  alpha-D-galactosyl-(1->3)-beta-D-galactosyl-(1->4)-N-acetyl-beta-D-glucosaminyl-(1->3)-beta-D-galactosyl-(1->4)-beta-D-glucosyl-(1<->1')-ceramide + GDP-beta-L-fucose = a neolactoside IV(3)-alpha-Gal,III(3)-alpha-Fuc-nLc4Cer + GDP + H(+) [RHEA:48380]
  beta-D-Gal-(1->4)-beta-D-GlcNAc-(1->3)-beta-D-Gal-(1->4)-D-Glc + GDP-beta-L-fucose = beta-D-Gal-(1->4)-[alpha-L-Fuc-(1->3)]-beta-D-GlcNAc-(1->3)-beta-D-Gal-(1->4)-D-Glc + GDP + H(+) [RHEA:77187]
  alpha-N-glycoloylneuraminosyl-(2->3)-beta-D-galactosyl-(1->4)-N-acetyl-beta-D-glucosaminyl-(1->3)-beta-D-galactosyl-(1->4)-N-acetyl-beta-D-glucosaminyl-(1->3)-beta-D-galactosyl-(1->4)-beta-D-glucosyl-(1<->1')-ceramide + GDP-beta-L-fucose = alpha-N-glycoloylneuraminosyl-(2->3)-beta-D-galactosyl-(1->4)-N-acetyl-beta-D-glucosaminyl-(1->3)-beta-D-galactosyl-(1->4)-[alpha-L-fucosyl-(1->3)]-N-acetyl-beta-D-glucosaminyl-(1->3)-beta-D-galactosyl-(1->4)-beta-D-glucosyl-(1<->1')-ceramide + GDP + H(+) [RHEA:48388]
Member: 4-galactosyl-N-acetylglucosaminide 3-alpha-L-fucosyltransferase (EC 2.4.1.152). Genes: ENSJHYG00000018005.1 (A0A8C5JRI5)
  an N-acetyl-alpha-neuraminyl-(2->3)-beta-D-galactosyl-(1->4)-N-acetyl-beta-D-glucosaminyl derivative + GDP-beta-L-fucose = an alpha-Neu5Ac-(2->3)-beta-D-Gal-(1->4)-[alpha-L-Fuc-(1->3)]-beta-D-GlcNAc derivative + GDP + H(+) [RHEA:56076]
  a beta-D-galactosyl-(1->4)-N-acetyl-beta-D-glucosaminyl derivative + GDP-beta-L-fucose = a beta-D-galactosyl-(1->4)-[alpha-L-fucosyl-(1->3)]-N-acetyl-beta-D-glucosaminyl derivative + GDP + H(+) [RHEA:14257]
  an alpha-Neu5Ac-(2->3)-beta-D-Gal-(1->4)-beta-D-GlcNAc-(1->3)-beta-D-Gal-(1->4)-beta-D-GlcNAc derivative + GDP-beta-L-fucose = an alpha-Neu5Ac-(2->3)-beta-D-Gal-(1->4)-beta-D-GlcNAc-(1->3)-beta-D-Gal-(1->4)-[alpha-L-Fuc-(1->3)]-beta-D-GlcNAc derivative + GDP + H(+) [RHEA:68044]
  an alpha-Neu5Ac-(2->3)-beta-D-Gal-(1->4)-beta-D-GlcNAc6S derivative + GDP-beta-L-fucose = an alpha-Neu5Ac-(2->3)-beta-D-Gal-(1->4)-[alpha-L-Fuc-(1->3)]-beta-D-GlcNAc6S derivative + GDP + H(+) [RHEA:62004]
Member. Genes: ENSJHYG00000010929.1 (A0A8C5J7E7), ENSJHYG00000017562.1 (A0A8C5JRB3)
  N(4)-(alpha-D-Man-(1->2)-alpha-D-Man-(1->2)-alpha-D-Man-(1->3)-[alpha-D-Man-(1->2)-alpha-D-Man-(1->3)-[alpha-D-Man-(1->2)-alpha-D-Man-(1->6)]-alpha-D-Man-(1->6)]-beta-D-Man-(1->4)-beta-D-GlcNAc-(1->4)-beta-D-GlcNAc)-L-asparaginyl-[protein] (N-glucan mannose isomer 9A1,2,3B1,2,3) + UDP-alpha-D-glucose = N(4)-(alpha-D-Glc-(1->3)-alpha-D-Man-(1->2)-alpha-D-Man-(1->2)-alpha-D-Man-(1->3)-[alpha-D-Man-(1->2)-alpha-D-Man-(1->3)-[alpha-D-Man-(1->2)-alpha-D-Man-(1->6)]-alpha-D-Man-(1->6)]-beta-D-Man-(1->4)-beta-D-GlcNAc-(1->4)-beta-D-GlcNAc)-L-asparaginyl-[protein] + UDP + H(+) [RHEA:61304]
Member: peptide-O-fucosyltransferase (EC 2.4.1.221). Genes: ENSJHYG00000014393.1 (A0A8C5JG83)
  L-seryl-[protein] + GDP-beta-L-fucose = 3-O-(alpha-L-fucosyl)-L-seryl-[protein] + GDP + H(+) [RHEA:63644]
  L-threonyl-[protein] + GDP-beta-L-fucose = 3-O-(alpha-L-fucosyl)-L-threonyl-[protein] + GDP + H(+) [RHEA:70491]
Member: peptide-O-fucosyltransferase (EC 2.4.1.221). Genes: ENSJHYG00000017829.1 (A0A8C5JU75)
  L-threonyl-[protein] + GDP-beta-L-fucose = 3-O-(alpha-L-fucosyl)-L-threonyl-[protein] + GDP + H(+) [RHEA:70491]
  L-seryl-[protein] + GDP-beta-L-fucose = 3-O-(alpha-L-fucosyl)-L-seryl-[protein] + GDP + H(+) [RHEA:63644]
Member: polyprenal reductase (EC 1.3.1.94); 3-oxo-5alpha-steroid 4-dehydrogenase (NADP(+)) (EC 1.3.1.22). Genes: ENSJHYG00000007659.1 (A0A8C5IXI6)
  a di-trans,poly-cis-dolichal + NADP(+) = a di-trans,poly-cis-polyprenal + NADPH + H(+) [RHEA:80727]
  a 3-oxo-5alpha-steroid + NADP(+) = a 3-oxo-Delta(4)-steroid + NADPH + H(+) [RHEA:54384]
  17beta-hydroxy-5alpha-androstan-3-one + NADP(+) = testosterone + NADPH + H(+) [RHEA:50820]
  androst-4-ene-3,17-dione + NADPH + H(+) = 5alpha-androstan-3,17-dione + NADP(+) [RHEA:50816]
Other members. Genes: ENSJHYG00000000848.1 (A0A8C5I9Q7), ENSJHYG00000001701.1 (A0A8C5IDW4), ENSJHYG00000002467.1 (A0A8C5IEN6), ENSJHYG00000003259.1 (A0A8C5IJJ1), ENSJHYG00000004335.1 (A0A8C5IKV6), ENSJHYG00000004941.1 (A0A8C5IPG5), ENSJHYG00000005317.1 (A0A8C5ISA0), ENSJHYG00000006730.1 (A0A8C5ISC6), ENSJHYG00000007209.1 (A0A8C5IW28), ENSJHYG00000008176.1 (A0A8C5IWN0), ENSJHYG00000007800.1 (A0A8C5J010), ENSJHYG00000008785.1 (A0A8C5J0Y2), ENSJHYG00000010342.1 (A0A8C5J2V3), ENSJHYG00000011879.1 (A0A8C5J8D9), ENSJHYG00000011309.1 (A0A8C5JA84), ENSJHYG00000012822.1 (A0A8C5JDP4), ENSJHYG00000013824.1 (A0A8C5JGP0), ENSJHYG00000014929.1 (A0A8C5JI79), ENSJHYG00000015712.1 (A0A8C5JJA8), ENSJHYG00000017720.1 (A0A8C5JRT6), ENSJHYG00000018223.1 (A0A8C5JS47), ENSJHYG00000006041.1 (A0A8C5NLA2), ENSJHYG00000008692.1 (A0A8C5NN43), ENSJHYG00000011007.1 (A0A8C5NP60), ENSJHYG00000013056.1 (A0A8C5NQU4), ENSJHYG00000014308.1 (A0A8C5NR81)
